# Other glycan degradation - Serpula lacrymans
KEGG pathway sla00511
Organism: Serpula lacrymans (Eukaryotes > Fungi > Basidiomycetes > Agaricomycetes)
The steps and any description are KEGG's general ones. This genome's genes are matched to them by orthology.
Only part of this genome's gene assignments is listed here.
Class: Metabolism > Glycan biosynthesis and metabolism

## Genes
- SERLADRAFT_442443: glycoside hydrolase family 38 protein [K01191; EC 3.2.1.24]
- SERLADRAFT_360463: glycoside hydrolase family 2 protein [K01192; EC 3.2.1.25]
- SERLADRAFT_361341: glycoside hydrolase family 2 protein [K01192; EC 3.2.1.25]
- SERLADRAFT_463527: glycoside hydrolase family 29 protein [K01206; EC 3.2.1.51]
- SERLADRAFT_359988: glycoside hydrolase family 85 protein [K01227; EC 3.2.1.96]
- SERLADRAFT_361860: glycoside hydrolase family 20 protein [K12373; EC 3.2.1.52]
- SERLADRAFT_470075: glycoside hydrolase family 20 protein [K12373; EC 3.2.1.52]
- SERLADRAFT_442669: glycoside hydrolase family 95 protein [K15923; EC 3.2.1.51]
